Iron-sulfur cluster biosynthesis in Methanohalobium evestigatum Z-7303

Class: Cofactor biosynthesis. Proteins placed by automatic annotation (unreviewed entries).

Member: cysteine desulfurase (EC 2.8.1.7). Genes: iscS (Metev_1870, D7EA32)
  (sulfur carrier)-H + L-cysteine = (sulfur carrier)-SH + L-alanine [RHEA:43892]
